Glycerol degradation via glycerol kinase pathway in Mesocricetibacter intestinalis

Class: Polyol metabolism. Proteins placed by automatic annotation (unreviewed entries).

Sub-pathway: sn-glycerol 3-phosphate from glycerol
Step 1 of 1: glycerol kinase (EC 2.7.1.30). Genes: glpK (EDC45_1906, A0A4R6V6M1)
  glycerol + ATP = sn-glycerol 3-phosphate + ADP + H(+) [RHEA:21644]

Sub-pathway: glycerone phosphate from sn-glycerol 3-phosphate (anaerobic route)
Step 1 of 1: glycerol-3-phosphate dehydrogenase (EC 1.1.5.3). Genes: EDC45_1901 (A0A4R6VA38), glpB (EDC45_1900, A0A4R6VAT8)
  a quinone + sn-glycerol 3-phosphate = dihydroxyacetone phosphate + a quinol [RHEA:18977]
